L-leucine biosynthesis

Organism: Helianthus annuus
Source: SunflowerCyc enzyme list, placed on PMN pathways by enzyme name (computationally predicted pathway/genome database)

Identifier: LEUSYN-PWY
Pathway class: L-leucine Biosynthesis
Part of: superpathway of branched chain amino acid biosynthesis
Linked pathways: 3-methyl-2-oxobutanoate -> L-valine biosynthesis
Evidence in the reference record: experimental

Summary (from the reference record of this pathway):
All three branched-chain amino acids, leucine, isoleucine and valine, are essential amino acids, which human and animals must obtain from their diet. The biosynthesis pathways in plants are largely inferred from microbial pathways. Valine and leucine are both derived from pyruvate. Their biosynthesis shares the same initial steps. On the other hand, isoleucine is derived from threonine. However, the isoleucine biosynthesis pathway is almost parallel to valine biosynthesis, except for its first step which involves a threonine deaminase. These two pathways share four common enzymes, each enzyme has dual substrate specificity. Many steps in the branched-chain amino acid biosynthesis pathways are commercially significant targets for herbicides. They include threonine deaminase, acetolactate synthase, and ketol-acid reductoisomerase. This pathway occurs in plastids.

Reactions in order:
1. acetyl-CoA + 3-methyl-2-oxobutanoate + H2O => (2S)-2-isopropylmalate + coenzyme A + H+ (EC 2.3.3.13; 2-ISOPROPYLMALATESYN-RXN)
   enzyme: 2-isopropylmalate synthase, encoded by HanXRQChr14g0426981, HanXRQChr14g0454131, HanXRQChr14g0426921, HanXRQChr14g0426931, HanXRQChr17g0556861, HanXRQChr02g0055051, HanXRQChr11g0345441, HanXRQChr11g0345431
2. (2S)-2-isopropylmalate <=> 2-isopropylmaleate + H2O (EC 4.2.1.33; 3-ISOPROPYLMALISOM-RXN)
   enzyme: (2S)-2-isopropylmalate hydro-lyase (2-isopropylmaleate-forming), encoded by HanXRQChr13g0417841, HanXRQChr14g0434761, HanXRQChr14g0434771, HanXRQChr01g0023041, HanXRQChr03g0088791
3. 2-isopropylmaleate + H2O <=> (2R,3S)-3-isopropylmalate (EC 4.2.1.33; RXN-8991)
   enzyme: 3-isopropylmalate dehydratase, encoded by HanXRQChr13g0417841, HanXRQChr14g0434761, HanXRQChr14g0434771, HanXRQChr01g0023041, HanXRQChr03g0088791
4. (2R,3S)-3-isopropylmalate + NAD+ => (2S)-2-isopropyl-3-oxosuccinate + NADH + H+ (EC 1.1.1.85; 3-ISOPROPYLMALDEHYDROG-RXN)
   enzyme: 3-isopropylmalate dehydrogenase, encoded by HanXRQChr16g0510241, HanXRQChr05g0163631, HanXRQChr01g0027931, HanXRQChr06g0181061, HanXRQChr15g0472961, HanXRQChr11g0353151, HanXRQChr10g0318271
5. H+ + (2S)-2-isopropyl-3-oxosuccinate => 4-methyl-2-oxopentanoate + CO2 (RXN-7800; spontaneous)
6. L-glutamate + 4-methyl-2-oxopentanoate <=> L-leucine + 2-oxoglutarate (EC 2.6.1.6, 2.6.1.42; BRANCHED-CHAINAMINOTRANSFERLEU-RXN)
   enzyme: leucine transaminase, encoded by HanXRQChr07g0190981, HanXRQChr13g0390911, HanXRQChr13g0390501, HanXRQChr13g0390511, HanXRQChr17g0569941, HanXRQChr02g0037091, HanXRQChr08g0226391, HanXRQChr08g0226411

Genes (28): HanXRQChr14g0426981, HanXRQChr14g0454131, HanXRQChr14g0426921, HanXRQChr14g0426931, HanXRQChr17g0556861, HanXRQChr02g0055051, HanXRQChr11g0345441, HanXRQChr11g0345431, HanXRQChr13g0417841, HanXRQChr14g0434761, HanXRQChr14g0434771, HanXRQChr01g0023041, HanXRQChr03g0088791, HanXRQChr16g0510241, HanXRQChr05g0163631, HanXRQChr01g0027931, HanXRQChr06g0181061, HanXRQChr15g0472961, HanXRQChr11g0353151, HanXRQChr10g0318271, HanXRQChr07g0190981, HanXRQChr13g0390911, HanXRQChr13g0390501, HanXRQChr13g0390511, HanXRQChr17g0569941, HanXRQChr02g0037091, HanXRQChr08g0226391, HanXRQChr08g0226411
